# Purine metabolism - Ketogulonicigenium robustum
KEGG pathway kro00230
Organism: Ketogulonicigenium robustum (Prokaryotes > Bacteria > Alphaproteobacteria > Ketogulonicigenium)
The steps and any description are KEGG's general ones. This genome's genes are matched to them by orthology.
Class: Metabolism > Nucleotide metabolism

De novo purine biosynthesis, PRPP + glutamine => IMP (module M00048, complete in this genome)
1) 5-Phospho-alpha-D-ribose 1-diphosphate + L-Glutamine => 5-Phosphoribosylamine. 5-Phosphoribosylamine + Diphosphate + L-Glutamate <=> L-Glutamine + 5-Phospho-alpha-D-ribose 1-diphosphate + H2O (R01072, EC 2.4.2.14). Catalysed by amidophosphoribosyltransferase: purF (BVG79_00962).
2) 5-Phosphoribosylamine => 5'-Phosphoribosylglycinamide. ATP + 5-Phosphoribosylamine + Glycine <=> ADP + Orthophosphate + 5'-Phosphoribosylglycinamide (R04144, EC 6.3.4.13). Catalysed by phosphoribosylamine---glycine ligase: purD (BVG79_00561).
3) 5'-Phosphoribosylglycinamide => 5'-Phosphoribosyl-N-formylglycinamide. 10-Formyltetrahydrofolate + 5'-Phosphoribosylglycinamide <=> Tetrahydrofolate + 5'-Phosphoribosyl-N-formylglycinamide (R04325, EC 2.1.2.2). Catalysed by phosphoribosylglycinamide formyltransferase 1: purN (BVG79_00983).
4) 5'-Phosphoribosyl-N-formylglycinamide => 2-(Formamido)-N1-(5'-phosphoribosyl)acetamidine. ATP + 5'-Phosphoribosyl-N-formylglycinamide + L-Glutamine + H2O <=> ADP + Orthophosphate + 2-(Formamido)-N1-(5'-phosphoribosyl)acetamidine + L-Glutamate (R04463, EC 6.3.5.3). Catalysed by phosphoribosylformylglycinamidine synthase subunit PurS: purS (BVG79_00855); phosphoribosylformylglycinamidine synthase subunit PurQ / glutaminase: BVG79_00856; phosphoribosylformylglycinamidine synthase subunit PurL: purL (BVG79_01719).
5) 2-(Formamido)-N1-(5'-phosphoribosyl)acetamidine => Aminoimidazole ribotide. ATP + 2-(Formamido)-N1-(5'-phosphoribosyl)acetamidine <=> ADP + Orthophosphate + Aminoimidazole ribotide (R04208, EC 6.3.3.1). Catalysed by phosphoribosylformylglycinamidine cyclo-ligase: purM (BVG79_00982).
6) Aminoimidazole ribotide => 5-Carboxyamino-1-(5-phospho-D-ribosyl)imidazole. ATP + Aminoimidazole ribotide + HCO3- <=> ADP + Orthophosphate + 5-Carboxyamino-1-(5-phospho-D-ribosyl)imidazole (R07404, EC 6.3.4.18). Catalysed by 5-(carboxyamino)imidazole ribonucleotide synthase: purK (BVG79_00729).
7) 5-Carboxyamino-1-(5-phospho-D-ribosyl)imidazole <=> 1-(5-Phospho-D-ribosyl)-5-amino-4-imidazolecarboxylate (R07405, EC 5.4.99.18). Catalysed by 5-(carboxyamino)imidazole ribonucleotide mutase: purE (BVG79_00730).
8) 1-(5-Phospho-D-ribosyl)-5-amino-4-imidazolecarboxylate <=> 1-(5'-Phosphoribosyl)-5-amino-4-(N-succinocarboxamide)-imidazole. ATP + 1-(5-Phospho-D-ribosyl)-5-amino-4-imidazolecarboxylate + L-Aspartate <=> ADP + Orthophosphate + 1-(5'-Phosphoribosyl)-5-amino-4-(N-succinocarboxamide)-imidazole (R04591, EC 6.3.2.6). Catalysed by phosphoribosylaminoimidazole-succinocarboxamide synthase: purC (BVG79_00854).
9) 1-(5'-Phosphoribosyl)-5-amino-4-(N-succinocarboxamide)-imidazole <=> 1-(5'-Phosphoribosyl)-5-amino-4-imidazolecarboxamide. 1-(5'-Phosphoribosyl)-5-amino-4-(N-succinocarboxamide)-imidazole <=> Fumarate + 1-(5'-Phosphoribosyl)-5-amino-4-imidazolecarboxamide (R04559, EC 4.3.2.2). Catalysed by adenylosuccinate lyase: purB (BVG79_01860).
10) 1-(5'-Phosphoribosyl)-5-amino-4-imidazolecarboxamide => 1-(5'-Phosphoribosyl)-5-formamido-4-imidazolecarboxamide. 10-Formyltetrahydrofolate + 1-(5'-Phosphoribosyl)-5-amino-4-imidazolecarboxamide <=> Tetrahydrofolate + 1-(5'-Phosphoribosyl)-5-formamido-4-imidazolecarboxamide (R04560, EC 2.1.2.3). Catalysed by phosphoribosylaminoimidazolecarboxamide formyltransferase / IMP cyclohydrolase: purH (BVG79_02039).
11) 1-(5'-Phosphoribosyl)-5-formamido-4-imidazolecarboxamide <=> IMP. IMP + H2O <=> 1-(5'-Phosphoribosyl)-5-formamido-4-imidazolecarboxamide (R01127, EC 3.5.4.10). Catalysed by phosphoribosylaminoimidazolecarboxamide formyltransferase / IMP cyclohydrolase: purH.

Adenine ribonucleotide degradation, AMP => Urate (module M00958, complete in this genome)
1) AMP => IMP. Reaction R00181. No gene is listed for this step.
2) IMP => Inosine. IMP + H2O <=> Inosine + Orthophosphate (R01126, EC 3.1.3.5). Catalysed by 5'/3'-nucleotidase: surE (BVG79_00961); 5'-nucleotidase / UDP-sugar diphosphatase: BVG79_01766.
3) From the substrate of step 1: AMP => Adenosine. AMP + H2O <=> Adenosine + Orthophosphate (R00183, EC 3.1.3.5). Catalysed by 5'/3'-nucleotidase: surE; 5'-nucleotidase / UDP-sugar diphosphatase: BVG79_01766.
4) Adenosine => Inosine. Adenosine + H2O <=> Inosine + Ammonia (R01560, EC 3.5.4.4). Catalysed by adenosine deaminase: add (BVG79_01776); purine-nucleoside/S-methyl-5'-thioadenosine phosphorylase / adenosine deaminase: yfiH (BVG79_00737).
5) Inosine <=> Hypoxanthine. Inosine + Orthophosphate <=> Hypoxanthine + alpha-D-Ribose 1-phosphate (R01863, EC 2.4.2.1). Catalysed by purine-nucleoside phosphorylase: BVG79_00646; purine-nucleoside/S-methyl-5'-thioadenosine phosphorylase / adenosine deaminase: yfiH.
6) Hypoxanthine => Xanthine. Hypoxanthine + NAD+ + H2O <=> Xanthine + NADH + H+ (R01768, EC 1.17.1.4). Catalysed by xanthine dehydrogenase small subunit: xdhA (BVG79_00280); xanthine dehydrogenase large subunit: xdhB (BVG79_00279).
7) Xanthine => Urate. Xanthine + NAD+ + H2O <=> Urate + NADH + H+ (R02103, EC 1.17.1.4). Catalysed by xanthine dehydrogenase small subunit: xdhA; xanthine dehydrogenase large subunit: xdhB.

Guanine ribonucleotide biosynthesis, IMP => GDP,GTP (module M00050, complete in this genome)
1) IMP => Xanthosine 5'-phosphate. IMP + NAD+ + H2O <=> Xanthosine 5'-phosphate + NADH + H+ (R01130, EC 1.1.1.205). Catalysed by IMP dehydrogenase: guaB (BVG79_01307).
2) Xanthosine 5'-phosphate => GMP. ATP + Xanthosine 5'-phosphate + Ammonia <=> AMP + Diphosphate + GMP (R01230, EC 6.3.5.2). Catalysed by GMP synthase (glutamine-hydrolysing): guaA (BVG79_01419). Alternatively: ATP + Xanthosine 5'-phosphate + L-Glutamine + H2O <=> AMP + Diphosphate + GMP + L-Glutamate (R01231, EC 6.3.5.2). Catalysed by GMP synthase (glutamine-hydrolysing): guaA.
3) GMP <=> GDP. ATP + GMP <=> ADP + GDP (R00332, EC 2.7.4.8). Catalysed by guanylate kinase: gmk (BVG79_01219).
4) GDP <=> GTP. ATP + GDP <=> ADP + GTP (R00330, EC 2.7.4.6). Catalysed by nucleoside-diphosphate kinase: ndk (BVG79_01370).

Adenine ribonucleotide biosynthesis, IMP => ADP,ATP (module M00049, complete in this genome)
1) IMP => N6-(1,2-Dicarboxyethyl)-AMP. GTP + IMP + L-Aspartate <=> GDP + Orthophosphate + N6-(1,2-Dicarboxyethyl)-AMP (R01135, EC 6.3.4.4). Catalysed by adenylosuccinate synthase: purA (BVG79_00558).
2) N6-(1,2-Dicarboxyethyl)-AMP => AMP. N6-(1,2-Dicarboxyethyl)-AMP <=> Fumarate + AMP (R01083, EC 4.3.2.2). Catalysed by adenylosuccinate lyase: purB.
3) AMP <=> ADP. ATP + AMP <=> 2 ADP (R00127, EC 2.7.4.3). Catalysed by adenylate kinase: adk (BVG79_02191).
4) ADP <=> ATP. ATP + NDP <=> ADP + Nucleoside triphosphate (R00331, EC 2.7.4.6). Catalysed by nucleoside-diphosphate kinase: ndk.

Deoxyribonucleotide biosynthesis, ADP/GDP/CDP/UDP => dATP/dGTP/dCTP/dUTP (module M00053, complete in this genome)
1) ADP => dADP. dADP + Thioredoxin disulfide + H2O <=> Thioredoxin + ADP (R02017, EC 1.17.4.1). Catalysed by ribonucleoside-diphosphate reductase alpha chain: nrdE (BVG79_01335); ribonucleoside-diphosphate reductase beta chain: nrdB (BVG79_01336).
2) dADP <=> dATP. ATP + dADP <=> ADP + dATP (R01137, EC 2.7.4.6). Catalysed by nucleoside-diphosphate kinase: ndk.
3) New starting compound: GDP => dGDP. dGDP + Thioredoxin disulfide + H2O <=> GDP + Thioredoxin (R02019, EC 1.17.4.1). Catalysed by ribonucleoside-diphosphate reductase alpha chain: nrdE; ribonucleoside-diphosphate reductase beta chain: nrdB.
4) dGDP <=> dGTP. ATP + dGDP <=> ADP + dGTP (R01857, EC 2.7.4.6). Catalysed by nucleoside-diphosphate kinase: ndk.
5) New starting compound: CDP => dCDP. dCDP + Thioredoxin disulfide + H2O <=> Thioredoxin + CDP (R02024, EC 1.17.4.1). Catalysed by ribonucleoside-diphosphate reductase alpha chain: nrdE; ribonucleoside-diphosphate reductase beta chain: nrdB.
6) dCDP => dCTP. ATP + dCDP <=> ADP + dCTP (R02326, EC 2.7.4.6). Catalysed by nucleoside-diphosphate kinase: ndk.
7) New starting compound: UDP => dUDP. dUDP + Thioredoxin disulfide + H2O <=> Thioredoxin + UDP (R02018, EC 1.17.4.1). Catalysed by ribonucleoside-diphosphate reductase alpha chain: nrdE; ribonucleoside-diphosphate reductase beta chain: nrdB.
8) dUDP => dUTP. ATP + dUDP <=> ADP + dUTP (R02331, EC 2.7.4.6). Catalysed by nucleoside-diphosphate kinase: ndk.

Guanine ribonucleotide degradation, GMP => Urate (module M00959, complete in this genome)
1) GMP => Guanosine. GMP + H2O <=> Guanosine + Orthophosphate (R01227, EC 3.1.3.5). Catalysed by 5'/3'-nucleotidase: surE; 5'-nucleotidase / UDP-sugar diphosphatase: BVG79_01766.
2) Guanosine <=> Guanine. Guanosine + Orthophosphate <=> Guanine + alpha-D-Ribose 1-phosphate (R02147, EC 2.4.2.1). Catalysed by purine-nucleoside phosphorylase: BVG79_00646; purine-nucleoside/S-methyl-5'-thioadenosine phosphorylase / adenosine deaminase: yfiH.
3) Guanine => Xanthine. Guanine + H2O <=> Xanthine + Ammonia (R01676, EC 3.5.4.3). Catalysed by guanine deaminase: guaD (BVG79_01840), guaD (BVG79_02459).
4) Xanthine => Urate. Reaction R02103 (xdhA, xdhB), as in step 7 of module M00958.

Purine degradation, xanthine => urea (module M00546, partly present)
1) Xanthine => Urate. Reaction R02103 (xdhA, xdhB), as in step 7 of module M00958.
2) Urate => 5-Hydroxyisourate. Urate + NADH + H+ + Oxygen <=> 5-Hydroxyisourate + NAD+ + H2O (R09514, EC 1.14.13.113). Catalysed by FAD-dependent urate hydroxylase: BVG79_01729; FAD-dependent urate hydroxylase: BVG79_00076, BVG79_01387, BVG79_01910.
3) 5-Hydroxyisourate => 5-Hydroxy-2-oxo-4-ureido-2,5-dihydro-1H-imidazole-5-carboxylate. 5-Hydroxyisourate + H2O <=> 5-Hydroxy-2-oxo-4-ureido-2,5-dihydro-1H-imidazole-5-carboxylate (R06601, EC 3.5.2.17). Catalysed by 5-hydroxyisourate hydrolase: uraH (BVG79_00759).
4) 5-Hydroxy-2-oxo-4-ureido-2,5-dihydro-1H-imidazole-5-carboxylate => (S)-Allantoin. Reaction R06604. No gene is listed for this step.
5) (S)-Allantoin <=> Allantoate. (S)-Allantoin + H2O <=> Allantoate (R02425, EC 3.5.2.5). Catalysed by allantoinase: pdaA (BVG79_00758).
6) Allantoate <=> Urea. Reaction R02422. No gene is listed for this step.

Further reactions
D-Ribose 5-phosphate => 5-Phospho-alpha-D-ribose 1-diphosphate. ATP + D-Ribose 5-phosphate <=> AMP + 5-Phospho-alpha-D-ribose 1-diphosphate (R01049, EC 2.7.6.1). Catalysed by ribose-phosphate pyrophosphokinase: prsA (BVG79_00720).
1-(5'-Phosphoribosyl)-5-amino-4-imidazolecarboxamide <=> 5-Amino-4-imidazolecarboxyamide. 1-(5'-Phosphoribosyl)-5-amino-4-imidazolecarboxamide + Diphosphate <=> 5-Amino-4-imidazolecarboxyamide + 5-Phospho-alpha-D-ribose 1-diphosphate (R04378, EC 2.4.2.7). Catalysed by adenine phosphoribosyltransferase: aprt (BVG79_00574).
AMP => Adenine. AMP + H2O <=> Adenine + D-Ribose 5-phosphate (R00182, EC 3.2.2.4). Catalysed by AMP nucleosidase: amn (BVG79_02430).
Adenine => Hypoxanthine. Adenine + H2O <=> Hypoxanthine + Ammonia (R01244, EC 3.5.4.2). Catalysed by adenine deaminase: ade (BVG79_01274), ade (BVG79_01315), ade (BVG79_02431).
Hypoxanthine => IMP. IMP + Diphosphate <=> Hypoxanthine + 5-Phospho-alpha-D-ribose 1-diphosphate (R01132, EC 2.4.2.8). Catalysed by hypoxanthine phosphoribosyltransferase: hprT (BVG79_01415).
Adenine <=> Deoxyadenosine. Deoxyadenosine + Orthophosphate <=> Adenine + 2-Deoxy-D-ribose 1-phosphate (R02557, EC 2.4.2.1). Catalysed by purine-nucleoside phosphorylase: BVG79_00646.
dAMP <=> dADP. ATP + dAMP <=> ADP + dADP (R01547, EC 2.7.4.3). Catalysed by adenylate kinase: adk.
dAMP <=> Deoxyadenosine. dAMP + H2O <=> Deoxyadenosine + Orthophosphate (R02088, EC 3.1.3.5, 3.1.3.89). Catalysed by 5'/3'-nucleotidase: surE; 5'-nucleotidase: yfdR (BVG79_02379); 5'-nucleotidase / UDP-sugar diphosphatase: BVG79_01766.
Deoxyadenosine => Deoxyinosine. Deoxyadenosine + H2O <=> Deoxyinosine + Ammonia (R02556, EC 3.5.4.4). Catalysed by adenosine deaminase: add.
Deoxyinosine <=> Hypoxanthine. Deoxyinosine + Orthophosphate <=> Hypoxanthine + 2-Deoxy-D-ribose 1-phosphate (R02748, EC 2.4.2.1). Catalysed by purine-nucleoside phosphorylase: BVG79_00646.
AMP <=> Adenine. AMP + Diphosphate <=> Adenine + 5-Phospho-alpha-D-ribose 1-diphosphate (R00190, EC 2.4.2.7). Catalysed by adenine phosphoribosyltransferase: aprt.
Adenosine <=> Adenine. Adenosine + Orthophosphate <=> Adenine + alpha-D-Ribose 1-phosphate (R01561, EC 2.4.2.1). Catalysed by purine-nucleoside phosphorylase: BVG79_00646; purine-nucleoside/S-methyl-5'-thioadenosine phosphorylase / adenosine deaminase: yfiH.
Xanthine => Xanthosine 5'-phosphate. Xanthosine 5'-phosphate + Diphosphate <=> Xanthine + 5-Phospho-alpha-D-ribose 1-diphosphate (R02142, EC 2.4.2.22, 2.4.2.8). Catalysed by hypoxanthine phosphoribosyltransferase: hprT; xanthine phosphoribosyltransferase: gpt (BVG79_00871).
Xanthosine 5'-phosphate => Xanthosine. Xanthosine 5'-phosphate + H2O <=> Xanthosine + Orthophosphate (R02719, EC 3.1.3.5). Catalysed by 5'/3'-nucleotidase: surE; 5'-nucleotidase / UDP-sugar diphosphatase: BVG79_01766.
Xanthosine <=> Xanthine. Xanthosine + Orthophosphate <=> Xanthine + alpha-D-Ribose 1-phosphate (R02297, EC 2.4.2.1). Catalysed by purine-nucleoside phosphorylase: BVG79_00646.
(S)-Ureidoglycine => (S)-Ureidoglycolate. (S)-Ureidoglycine + H2O <=> (S)-Ureidoglycolate + Ammonia (R05554, EC 3.5.3.26). Catalysed by (S)-ureidoglycine aminohydrolase: ylbA (BVG79_00757).
(S)-Ureidoglycolate <=> Urea + Glyoxylate. (S)-Ureidoglycolate <=> Glyoxylate + Urea (R00776, EC 4.3.2.3). Catalysed by ureidoglycolate lyase: allA (BVG79_00756).
Urea => HCO3- + Ammonia. Urea + 2 H2O <=> HCO3- + 2 Ammonia (R13420, EC 3.5.1.5). Catalysed by urease subunit alpha: ureC (BVG79_00669); urease subunit beta: ureB (BVG79_00668); urease subunit gamma: ureA (BVG79_00667).
Oxamate => Oxalate + Ammonia. Oxamate + H2O <=> Oxalate + Ammonia (R11617, EC 3.5.1.126). Catalysed by oxamate amidohydrolase: ggt (BVG79_01383).
ATP => AMP. ATP + H2O <=> AMP + Diphosphate (R00087, EC 3.6.1.9). Catalysed by nucleoside triphosphate diphosphatase: mazG (BVG79_01185).
3',5'-Cyclic AMP => AMP. 3',5'-Cyclic AMP + H2O <=> AMP (R00191, EC 3.1.4.53). Catalysed by 3',5'-cyclic-AMP phosphodiesterase: BVG79_00462, BVG79_01546.
Guanine => GMP. GMP + Diphosphate <=> Guanine + 5-Phospho-alpha-D-ribose 1-diphosphate (R01229, EC 2.4.2.22, 2.4.2.8). Catalysed by hypoxanthine phosphoribosyltransferase: hprT; xanthine phosphoribosyltransferase: gpt.
dGTP => dGMP. dGTP + H2O <=> dGMP + Diphosphate (R01855, EC 3.6.1.-). Catalysed by XTP/dITP diphosphohydrolase: rdgB (BVG79_02349).
dGMP <=> Deoxyguanosine. dGMP + H2O <=> Deoxyguanosine + Orthophosphate (R01968, EC 3.1.3.5, 3.1.3.89). Catalysed by 5'/3'-nucleotidase: surE; 5'-nucleotidase: yfdR; 5'-nucleotidase / UDP-sugar diphosphatase: BVG79_01766.
dGMP <=> dGDP. ATP + dGMP <=> ADP + dGDP (R02090, EC 2.7.4.8). Catalysed by guanylate kinase: gmk.
N6-Succino-2-amino-2'-deoxyadenylate => dZMP. N6-Succino-2-amino-2'-deoxyadenylate <=> dZMP + Fumarate (R12851, EC 4.3.2.2). Catalysed by adenylosuccinate lyase: purB.
dZMP => dZDP. dZMP + ATP <=> dZDP + ADP (R12852, EC 2.7.4.8). Catalysed by guanylate kinase: gmk.
dZDP => dZTP. dZDP + ATP <=> dZTP + ADP (R12853, EC 2.7.4.6). Catalysed by nucleoside-diphosphate kinase: ndk.
Deoxyguanosine <=> Guanine. Deoxyguanosine + Orthophosphate <=> Guanine + 2-Deoxy-D-ribose 1-phosphate (R01969, EC 2.4.2.1). Catalysed by purine-nucleoside phosphorylase: BVG79_00646.
dGTP => Deoxyguanosine. dGTP + H2O <=> Deoxyguanosine + Triphosphate (R01856, EC 3.1.5.1). Catalysed by dGTPase: dgt (BVG79_01607).
GTP => GMP. GTP + H2O <=> GMP + Diphosphate (R00426, EC 3.6.1.9). Catalysed by nucleoside triphosphate diphosphatase: mazG.
GTP => Guanosine 3'-diphosphate 5'-triphosphate. ATP + GTP <=> AMP + Guanosine 3'-diphosphate 5'-triphosphate (R00429, EC 2.7.6.5). Catalysed by GTP diphosphokinase / guanosine-3',5'-bis(diphosphate) 3'-diphosphatase: spoT (BVG79_00420).
Guanosine 3'-diphosphate 5'-triphosphate <=> Guanosine 3',5'-bis(diphosphate). Guanosine 3'-diphosphate 5'-triphosphate + H2O <=> Guanosine 3',5'-bis(diphosphate) + Orthophosphate (R03409, EC 3.6.1.11, 3.6.1.40). Catalysed by exopolyphosphatase / guanosine-5'-triphosphate,3'-diphosphate pyrophosphatase: ppx (BVG79_00639), ppx (BVG79_01431).
Guanosine 3',5'-bis(diphosphate) <=> GDP. Guanosine 3',5'-bis(diphosphate) + H2O <=> GDP + Diphosphate (R00336, EC 3.1.7.2). Catalysed by GTP diphosphokinase / guanosine-3',5'-bis(diphosphate) 3'-diphosphatase: spoT.
IDP <=> ITP. ATP + IDP <=> ADP + ITP (R00722, EC 2.7.4.6). Catalysed by nucleoside-diphosphate kinase: ndk.
ITP => IMP. ITP + H2O <=> IMP + Diphosphate (R00720, EC 3.6.1.66). Catalysed by XTP/dITP diphosphohydrolase: rdgB; nucleoside triphosphate diphosphatase: mazG.
ADP-ribose => D-Ribose 5-phosphate. ADP-ribose + H2O <=> AMP + D-Ribose 5-phosphate (R01054, EC 3.6.1.13, 3.6.1.-). Catalysed by ADP-ribose diphosphatase: nudF (BVG79_01352).
alpha-D-Ribose 1-phosphate <=> D-Ribose 5-phosphate (R01057, EC 5.4.2.2, 5.4.2.7). Catalysed by phosphoglucomutase: pgm (BVG79_01472); phosphopentomutase: deoB (BVG79_01777).
XTP => Xanthosine 5'-phosphate. XTP + H2O <=> Xanthosine 5'-phosphate + Diphosphate (R02720, EC 3.6.1.66). Catalysed by XTP/dITP diphosphohydrolase: rdgB.
dIDP <=> dITP. ATP + dIDP <=> ADP + dITP (R03530, EC 2.7.4.6). Catalysed by nucleoside-diphosphate kinase: ndk.
dITP => 2'-Deoxyinosine 5'-phosphate. dITP + H2O <=> 2'-Deoxyinosine 5'-phosphate + Diphosphate (R03531, EC 3.6.1.66). Catalysed by XTP/dITP diphosphohydrolase: rdgB.
2',3'-Cyclic AMP => 3'-AMP. 2',3'-Cyclic AMP + H2O <=> 3'-AMP (R03537, EC 3.1.4.16). Catalysed by 2',3'-cyclic-nucleotide 2'-phosphodiesterase / 3'-nucleotidase: cpdB (BVG79_00900); 2',3'-cyclic-nucleotide 2'-phosphodiesterase: BVG79_01837.
3'-AMP => Adenosine. 3'-AMP + H2O <=> Adenosine + Orthophosphate (R01562, EC 3.1.3.6). Catalysed by 2',3'-cyclic-nucleotide 2'-phosphodiesterase / 3'-nucleotidase: cpdB; 5'/3'-nucleotidase: surE.
2',3'-Cyclic GMP => Guanosine 3'-phosphate. 2',3'-Cyclic GMP + H2O <=> Guanosine 3'-phosphate (R05135, EC 3.1.4.16). Catalysed by 2',3'-cyclic-nucleotide 2'-phosphodiesterase / 3'-nucleotidase: cpdB; 2',3'-cyclic-nucleotide 2'-phosphodiesterase: BVG79_01837.
Guanosine 3'-phosphate => Guanosine. Guanosine 3'-phosphate + H2O <=> Guanosine + Orthophosphate (R02148, EC 3.1.3.6). Catalysed by 2',3'-cyclic-nucleotide 2'-phosphodiesterase / 3'-nucleotidase: cpdB; 5'/3'-nucleotidase: surE.
Sulfate => Adenylyl sulfate. ATP + Sulfate <=> Diphosphate + Adenylyl sulfate (R00529, EC 2.7.7.4). Catalysed by bifunctional enzyme CysN/CysC: nodQ (BVG79_02125); sulfate adenylyltransferase subunit 2: cysD (BVG79_02126).
Adenylyl sulfate => 3'-Phosphoadenylyl sulfate. ATP + Adenylyl sulfate <=> ADP + 3'-Phosphoadenylyl sulfate (R00509, EC 2.7.1.25). Catalysed by bifunctional enzyme CysN/CysC: nodQ.

Modules complete in this genome
De novo purine biosynthesis, PRPP + glutamine => IMP (M00048)
Adenine ribonucleotide biosynthesis, IMP => ADP,ATP (M00049)
Guanine ribonucleotide biosynthesis, IMP => GDP,GTP (M00050)
Deoxyribonucleotide biosynthesis, ADP/GDP/CDP/UDP => dATP/dGTP/dCTP/dUTP (M00053)
PRPP biosynthesis, ribose-5P => PRPP (M00005)
Guanine ribonucleotide degradation, GMP => Urate (M00959)
Adenine ribonucleotide degradation, AMP => Urate (M00958)
